# Folate biosynthesis - Arcobacter venerupis
KEGG pathway avp00790
Organism: Arcobacter venerupis (Prokaryotes > Bacteria > Campylobacterota > Arcobacter)
The steps and any description are KEGG's general ones. This genome's genes are matched to them by orthology.
Class: Metabolism > Metabolism of cofactors and vitamins

## PreQ1 biosynthesis, GTP => 7-Aminomethyl-7-deazaguanine (module M00988, complete in this genome)
Step 1: GTP => Formamidopyrimidine nucleoside triphosphate. GTP + H2O <=> Formamidopyrimidine nucleoside triphosphate (R00428, EC 3.5.4.16). Catalysed by GTP cyclohydrolase IA: folE (AVENP_2302); GTP cyclohydrolase I: AVENP_2591.
Step 2: Formamidopyrimidine nucleoside triphosphate => 2,5-Diaminopyrimidine nucleoside triphosphate. Formamidopyrimidine nucleoside triphosphate + H2O <=> 2,5-Diaminopyrimidine nucleoside triphosphate + Formate (R05046, EC 3.5.4.16). Catalysed by GTP cyclohydrolase IA: folE; GTP cyclohydrolase I: AVENP_2591.
Step 3: 2,5-Diaminopyrimidine nucleoside triphosphate <=> 2,5-Diamino-6-(5'-triphosphoryl-3',4'-trihydroxy-2'-oxopentyl)-amino-4-oxopyrimidine (R05048, EC 3.5.4.16). Catalysed by GTP cyclohydrolase IA: folE; GTP cyclohydrolase I: AVENP_2591.
Step 4: 2,5-Diamino-6-(5'-triphosphoryl-3',4'-trihydroxy-2'-oxopentyl)-amino-4-oxopyrimidine => 7,8-Dihydroneopterin 3'-triphosphate. 7,8-Dihydroneopterin 3'-triphosphate + H2O <=> 2,5-Diamino-6-(5'-triphosphoryl-3',4'-trihydroxy-2'-oxopentyl)-amino-4-oxopyrimidine (R04639, EC 3.5.4.16). Catalysed by GTP cyclohydrolase IA: folE; GTP cyclohydrolase I: AVENP_2591.
Step 5: 7,8-Dihydroneopterin 3'-triphosphate => 6-Carboxy-5,6,7,8-tetrahydropterin. 7,8-Dihydroneopterin 3'-triphosphate + H2O <=> 6-Carboxy-5,6,7,8-tetrahydropterin + Acetaldehyde + Triphosphate (R09959, EC 4.1.2.50). Catalysed by 6-pyruvoyltetrahydropterin/6-carboxytetrahydropterin synthase: AVENP_0625, queD (AVENP_2736).
Step 6: 6-Carboxy-5,6,7,8-tetrahydropterin => 7-Carboxy-7-carbaguanine. 6-Carboxy-5,6,7,8-tetrahydropterin <=> 7-Carboxy-7-carbaguanine + Ammonia (R10002, EC 4.3.99.3). Catalysed by 7-carboxy-7-deazaguanine synthase: queE (AVENP_2737).
Step 7: 7-Carboxy-7-carbaguanine => 7-Cyano-7-carbaguanine. 2 ATP + Ammonia + 7-Carboxy-7-carbaguanine <=> 2 AMP + 2 Diphosphate + 7-Cyano-7-carbaguanine (R09978, EC 6.3.4.20). Catalysed by 7-cyano-7-deazaguanine synthase: queC (AVENP_2735).
Step 8: 7-Cyano-7-carbaguanine => 7-Aminomethyl-7-carbaguanine. 7-Aminomethyl-7-carbaguanine + 2 NADP+ <=> 7-Cyano-7-carbaguanine + 2 NADPH + 2 H+ (R07605, EC 1.7.1.13). Catalysed by 7-cyano-7-deazaguanine reductase: queF (AVENP_0005).

## Molybdenum cofactor biosynthesis, GTP => molybdenum cofactor (module M00880, complete in this genome)
Step 1: GTP => (8S)-3',8-Cyclo-7,8-dihydroguanosine 5'-triphosphate. GTP + S-Adenosyl-L-methionine + Reduced acceptor <=> (8S)-3',8-Cyclo-7,8-dihydroguanosine 5'-triphosphate + 5'-Deoxyadenosine + L-Methionine + Acceptor (R09394, EC 4.1.99.22). Catalysed by GTP 3',8-cyclase: moaA (AVENP_0515).
Step 2: (8S)-3',8-Cyclo-7,8-dihydroguanosine 5'-triphosphate => Precursor Z. (8S)-3',8-Cyclo-7,8-dihydroguanosine 5'-triphosphate + H2O <=> Precursor Z + Diphosphate (R11372, EC 4.6.1.17). Catalysed by cyclic pyranopterin monophosphate synthase: moaC (AVENP_3016).
Step 3: Precursor Z => Molybdopterin. Precursor Z + 2 Thiocarboxy-[sulfur-carrier protein] <=> Molybdopterin + 2 Sulfur-carrier protein (R09395, EC 2.8.1.12). Catalysed by molybdopterin synthase catalytic subunit: moaE (AVENP_2662).
Step 4: Molybdopterin => Adenylated molybdopterin. ATP + Molybdopterin <=> Diphosphate + Adenylated molybdopterin (R09726, EC 2.7.7.75). Catalysed by molybdopterin adenylyltransferase: mogA (AVENP_1406).
Step 5: Adenylated molybdopterin => Molybdoenzyme molybdenum cofactor. Adenylated molybdopterin + Molybdate <=> Molybdoenzyme molybdenum cofactor + AMP + H2O (R09735, EC 2.10.1.1). Catalysed by molybdopterin molybdotransferase: moeA1 (AVENP_1729), moeA2 (AVENP_2734).

## Tetrahydrofolate biosynthesis, GTP => THF (module M00126, partly present)
Step 1: GTP => Formamidopyrimidine nucleoside triphosphate. Reaction R00428 (folE, AVENP_2591), as in step 1 of module M00988.
Step 2: Formamidopyrimidine nucleoside triphosphate => 2,5-Diaminopyrimidine nucleoside triphosphate. Reaction R05046 (folE, AVENP_2591), as in step 2 of module M00988.
Step 3: 2,5-Diaminopyrimidine nucleoside triphosphate => 2,5-Diamino-6-(5'-triphosphoryl-3',4'-trihydroxy-2'-oxopentyl)-amino-4-oxopyrimidine. Reaction R05048 (folE, AVENP_2591), as in step 3 of module M00988.
Step 4: 2,5-Diamino-6-(5'-triphosphoryl-3',4'-trihydroxy-2'-oxopentyl)-amino-4-oxopyrimidine => 7,8-Dihydroneopterin 3'-triphosphate. Reaction R04639 (folE, AVENP_2591), as in step 4 of module M00988.
Step 5: 7,8-Dihydroneopterin 3'-triphosphate => Dihydroneopterin phosphate. Reaction R04638. No gene is listed for this step.
Step 6: Dihydroneopterin phosphate => 7,8-Dihydroneopterin. Reaction R04621. No gene is listed for this step.
Step 7: 7,8-Dihydroneopterin => 6-(Hydroxymethyl)-7,8-dihydropterin. 7,8-Dihydroneopterin <=> Glycolaldehyde + 6-(Hydroxymethyl)-7,8-dihydropterin (R03504, EC 4.1.2.25). Catalysed by 7,8-dihydroneopterin aldolase/epimerase/oxygenase: folB (AVENP_2763).
Step 8: 6-(Hydroxymethyl)-7,8-dihydropterin => 6-Hydroxymethyl-7,8-dihydropterin diphosphate. ATP + 6-(Hydroxymethyl)-7,8-dihydropterin <=> AMP + 6-Hydroxymethyl-7,8-dihydropterin diphosphate (R03503, EC 2.7.6.3). Catalysed by 2-amino-4-hydroxy-6-hydroxymethyldihydropteridine diphosphokinase: folK (AVENP_0736).
Step 9: From the product of step 7: 6-(Hydroxymethyl)-7,8-dihydropterin => Dihydropteroate. 6-(Hydroxymethyl)-7,8-dihydropterin + 4-Aminobenzoate <=> Dihydropteroate + H2O (R03066, EC 2.5.1.15). Catalysed by dihydropteroate synthase: folP (AVENP_1609).
Step 10: From the product of step 8: 6-Hydroxymethyl-7,8-dihydropterin diphosphate => Dihydropteroate. 6-Hydroxymethyl-7,8-dihydropterin diphosphate + 4-Aminobenzoate <=> Diphosphate + Dihydropteroate (R03067, EC 2.5.1.15). Catalysed by dihydropteroate synthase: folP.
Step 11: Dihydropteroate => Dihydrofolate. ATP + Dihydropteroate + L-Glutamate <=> ADP + Orthophosphate + Dihydrofolate (R02237, EC 6.3.2.12, 6.3.2.17). Catalysed by dihydrofolate synthase / folylpolyglutamate synthase: folC (AVENP_0572).
Step 12: Dihydrofolate <=> Tetrahydrofolate. Reaction R00936 or R00939. No gene is listed for this step.

## Further reactions
- GTP => 2,5-Diamino-6-(5-phospho-D-ribosylamino)pyrimidin-4(3H)-one. GTP + 4 H2O <=> Formate + 2,5-Diamino-6-(5-phospho-D-ribosylamino)pyrimidin-4(3H)-one + 2 Orthophosphate (R00425, EC 3.5.4.25). Catalysed by GTP cyclohydrolase II: ribA1 (AVENP_0196), AVENP_0623, ribA2 (AVENP_1578); 3,4-dihydroxy 2-butanone 4-phosphate synthase / GTP cyclohydrolase II: ribAB (AVENP_1588).
- 7,8-Dihydroneopterin 3'-triphosphate => 6-Pyruvoyltetrahydropterin. 7,8-Dihydroneopterin 3'-triphosphate <=> 6-Pyruvoyltetrahydropterin + Triphosphate (R04286, EC 4.2.3.12). Catalysed by 6-pyruvoyltetrahydropterin/6-carboxytetrahydropterin synthase: AVENP_0625, queD.
- 7,8-Dihydroneopterin => 7,8-Dihydroxanthopterin. 7,8-Dihydroneopterin + Oxygen <=> 7,8-Dihydroxanthopterin + Formate + Glycolaldehyde (R11037, EC 1.13.11.81). Catalysed by 7,8-dihydroneopterin aldolase/epimerase/oxygenase: folB.
- 7,8-Dihydroneopterin <=> 7,8-Dihydromonapterin (R11073, EC 5.1.99.8). Catalysed by 7,8-dihydroneopterin aldolase/epimerase/oxygenase: folB.
- Tetrahydrofolate <=> THF-L-glutamate. ATP + Tetrahydrofolate + L-Glutamate <=> ADP + Orthophosphate + THF-L-glutamate (R00942, EC 6.3.2.17). Catalysed by dihydrofolate synthase / folylpolyglutamate synthase: folC.
- Molybdoenzyme molybdenum cofactor => Guanylyl molybdenum cofactor. Molybdoenzyme molybdenum cofactor + GTP <=> Guanylyl molybdenum cofactor + Diphosphate (R11581, EC 2.7.7.77). Catalysed by molybdenum cofactor guanylyltransferase: mobA (AVENP_0257).
- Molybdoenzyme molybdenum cofactor => Cytidylyl molybdenum cofactor. Molybdoenzyme molybdenum cofactor + CTP <=> Cytidylyl molybdenum cofactor + Diphosphate (R11582, EC 2.7.7.76). Catalysed by molybdenum cofactor cytidylyltransferase: AVENP_2998.
- Chorismate => 4-Amino-4-deoxychorismate. Chorismate + L-Glutamine <=> 4-Amino-4-deoxychorismate + L-Glutamate (R01716, EC 2.6.1.85). Catalysed by para-aminobenzoate synthetase component I: pabB (AVENP_0399).
- 4-Amino-4-deoxychorismate => 4-Aminobenzoate. 4-Amino-4-deoxychorismate <=> 4-Aminobenzoate + Pyruvate (R05553, EC 4.1.3.38). Catalysed by 4-amino-4-deoxychorismate lyase: AVENP_0400.
- THF-polyglutamate <=> THF-polyglutamate. ATP + THF-polyglutamate(n) + L-Glutamate <=> ADP + Orthophosphate + THF-polyglutamate(n+1) (R04241, EC 6.3.2.17). Catalysed by dihydrofolate synthase / folylpolyglutamate synthase: folC.

## Modules complete in this genome
- Molybdenum cofactor biosynthesis, GTP => molybdenum cofactor (M00880)
- PreQ1 biosynthesis, GTP => 7-Aminomethyl-7-deazaguanine (M00988)
